Poly(ribitol phosphate) teichoic acid biosynthesis in Staphylococcus pseudintermedius

Class: Cell wall biogenesis. Proteins placed by automatic annotation (unreviewed entries).

Member: N-acetylglucosaminyldiphosphoundecaprenol N-acetyl-beta-D-mannosaminyltransferase (EC 2.4.1.187). Genes: EGV54_05730 (A0A166S582)
  UDP-N-acetyl-alpha-D-mannosamine + N-acetyl-alpha-D-glucosaminyl-di-trans,octa-cis-undecaprenyl diphosphate = N-acetyl-beta-D-mannosaminyl-(1->4)-N-acetyl-alpha-D-glucosaminyl di-trans,octa-cis-undecaprenyl diphosphate + UDP + H(+) [RHEA:16053]
